A KEGG organism pathway
Organism: Paenibacillus urinalis (Prokaryotes > Bacteria > Bacilli > Paenibacillus)
Projected from a reference pathway through KEGG orthologs, so not all of it need apply to this organism.

## Genes
  secY (PUW25_22125): preprotein translocase subunit SecY [K03076]
  secE (PUW25_22300): preprotein translocase subunit SecE [K03073]
  secG (PUW25_00870): preprotein translocase subunit SecG [K03075]
  secD (PUW25_19935): protein translocase subunit SecD [K03072]
  secF (PUW25_19930): protein translocase subunit SecF [K03074]
  yajC (PUW25_19960): preprotein translocase subunit YajC [K03210]
  yidC (PUW25_14350): membrane protein insertase YidC [K03217]
  PUW25_25230: YidC/Oxa1 family membrane protein insertase [K03217]
  PUW25_19635: accessory Sec system translocase SecA2 [K03070; EC 7.4.2.8]
  secA (PUW25_22620): preprotein translocase subunit SecA [K03070; EC 7.4.2.8]
  ffh (PUW25_09400): signal recognition particle protein [K03106; EC 3.6.5.4]
  ffs (PUW25_00605): signal recognition particle sRNA large type [K01983]
  ftsY (PUW25_09355): signal recognition particle-docking protein FtsY [K03110]
  PUW25_04920: twin-arginine translocase TatA/TatE family subunit [K03116]
  PUW25_05750: twin-arginine translocase TatA/TatE family subunit [K03116]
  tatA (PUW25_15130): twin-arginine translocase TatA/TatE family subunit [K03116]
  tatC (PUW25_05755): twin-arginine translocase subunit TatC [K03118]
  tatC (PUW25_15135): twin-arginine translocase subunit TatC [K03118]
  lepB (PUW25_02940): signal peptidase I [K03100; EC 3.4.21.89]
  lepB (PUW25_09430): signal peptidase I [K03100; EC 3.4.21.89]
  lspA (PUW25_18385): signal peptidase II [K03101; EC 3.4.23.36]
  lspA (PUW25_24160): signal peptidase II [K03101; EC 3.4.23.36]

This pathway is Protein export - Paenibacillus urinalis.
KEGG pathway pui03060
Class: Genetic Information Processing > Folding, sorting and degradation
